L-isoleucine biosynthesis in Reichenbachiella agariperforans

Class: Amino-acid biosynthesis. Proteins placed by automatic annotation (unreviewed entries).

Sub-pathway: 2-oxobutanoate from L-threonine
Step 1 of 1: threonine ammonia-lyase (EC 4.3.1.19). Genes: ilvA (SAMN04488028_10431, A0A1M6R3S5)
  L-threonine = 2-oxobutanoate + NH4(+) [RHEA:22108]

Sub-pathway: L-isoleucine from 2-oxobutanoate
Step 1 of 4: acetolactate synthase (EC 2.2.1.6). Genes: SAMN04488028_10433 (A0A1M6R478), SAMN04488028_10434 (A0A1M6R4A3)
  2 pyruvate + H(+) = (2S)-2-acetolactate + CO2 [RHEA:25249]
Step 3 of 4: dihydroxy-acid dehydratase (EC 4.2.1.9). Genes: ilvD (SAMN04488028_10435, A0A1M6R483)
  (2R)-2,3-dihydroxy-3-methylbutanoate = 3-methyl-2-oxobutanoate + H2O [RHEA:24809]
  (2R,3R)-2,3-dihydroxy-3-methylpentanoate = (S)-3-methyl-2-oxopentanoate + H2O [RHEA:27694]
Step 4 of 4: branched-chain-amino-acid transaminase (EC 2.6.1.42). Genes: SAMN04488028_1046 (A0A1M6R1J2)
  L-leucine + 2-oxoglutarate = 4-methyl-2-oxopentanoate + L-glutamate [RHEA:18321]
  L-isoleucine + 2-oxoglutarate = (S)-3-methyl-2-oxopentanoate + L-glutamate [RHEA:24801]
  L-valine + 2-oxoglutarate = 3-methyl-2-oxobutanoate + L-glutamate [RHEA:24813]
Step 4 of 4: branched-chain-amino-acid transaminase (EC 2.6.1.42). Genes: ilvE (SAMN04488028_10436, A0A1M6R4K4)
  L-valine + 2-oxoglutarate = 3-methyl-2-oxobutanoate + L-glutamate [RHEA:24813]
  L-isoleucine + 2-oxoglutarate = (S)-3-methyl-2-oxopentanoate + L-glutamate [RHEA:24801]
  L-leucine + 2-oxoglutarate = 4-methyl-2-oxopentanoate + L-glutamate [RHEA:18321]

Not placed at a step:
Other members. Genes: SAMN04488028_101479 (A0A1M6K8P9)
